Organism: Elaeis guineensis
Source: MapMan bin assignment (PLAZA 5.0)

Linker histone (6):
p5.00_sc00002_p0403, p5.00_sc00016_p0064, p5.00_sc00053_p0058, p5.00_sc00296_p0003, p5.00_sc00296_p0005, p5.00_sc12890_p0001

MapMan bin: Chromatin organisation > chromatin structure > DNA bridging
Identifier: 12.1.2
Parent bin: Chromatin organisation > chromatin structure
Child terms with annotated genes: Chromatin organisation > chromatin structure > DNA bridging > linker histone (H1) (6)
